# Benzoate degradation - Amycolatopsis sp. YIM 10
KEGG pathway amyy00362
Organism: Amycolatopsis sp. YIM 10 (Prokaryotes > Bacteria > Actinomycetota > Amycolatopsis)
Genes are placed on KEGG's reference pathway by orthology. The organism may not use every step.
Class: Metabolism > Xenobiotics biodegradation and metabolism

Catechol ortho-cleavage, catechol => 3-oxoadipate (module M00568, complete in this genome)
1) Catechol => cis,cis-Muconate. Catechol + Oxygen <=> cis,cis-Muconate (R00817, EC 1.13.11.1). Catalysed by catechol 1,2-dioxygenase: clcA (YIM_15280).
2) cis,cis-Muconate <=> (S)-5-Oxo-2,5-dihydrofuran-2-acetate (R06989, EC 5.5.1.1). Catalysed by muconate cycloisomerase: tfdD (YIM_10755), catB1 (YIM_15285).
3) (S)-5-Oxo-2,5-dihydrofuran-2-acetate <=> 2-Oxo-2,3-dihydrofuran-5-acetate (R06990, EC 5.3.3.4). Catalysed by muconolactone D-isomerase: catC (YIM_15290).
4) 2-Oxo-2,3-dihydrofuran-5-acetate => 3-Oxoadipate. 2-Oxo-2,3-dihydrofuran-5-acetate + H2O <=> 3-Oxoadipate (R02991, EC 3.1.1.24). Catalysed by 3-oxoadipate enol-lactonase: catD3 (YIM_10395), catD8 (YIM_32625), catD7 (YIM_28625).

Further reactions
  2-Hydroxycyclohexane-1-carbonyl-CoA => 2-Oxocyclohexane-1-carbonyl-CoA. 2-Hydroxycyclohexane-1-carbonyl-CoA + NAD+ <=> 2-Oxocyclohexane-1-carbonyl-CoA + NADH + H+ (R05582, EC 1.1.1.-). Catalysed by 2-hydroxycyclohexanecarboxyl-CoA dehydrogenase: fabG24 (YIM_30030).
  Cyclohexane-1-carboxylate => trans-4-Hydroxycyclohexanecarboxylate. Cyclohexane-1-carboxylate + 2 Reduced ferredoxin + Oxygen + 2 H+ <=> trans-4-Hydroxycyclohexanecarboxylate + 2 Oxidized ferredoxin + H2O (R13327, EC 1.14.15.40). Catalysed by 3-phenylpropionate/trans-cinnamate dioxygenase ferredoxin reductase component: thcD3 (YIM_22020), thcD6 (YIM_36765), thcD1 (YIM_10650), bedA (YIM_25620); ferredoxin, 2Fe-2S: YIM_22035, thcC1 (YIM_22065), thcC2 (YIM_36770).
  2-Hydroxy-2,4-pentadienoate => 4-Hydroxy-2-oxopentanoate. 2-Hydroxy-2,4-pentadienoate + H2O <=> 4-Hydroxy-2-oxopentanoate (R02601, EC 4.2.1.80). Catalysed by 2-keto-4-pentenoate hydratase: mhpD (YIM_27910).
  4-Hydroxy-2-oxopentanoate => Acetaldehyde + Pyruvate. Acetaldehyde + Pyruvate <=> 4-Hydroxy-2-oxopentanoate (R00750, EC 4.1.3.39). Catalysed by 4-hydroxy 2-oxovalerate aldolase: YIM_27900.
  Acetaldehyde <=> Acetyl-CoA. Acetaldehyde + CoA + NAD+ <=> Acetyl-CoA + NADH + H+ (R00228, EC 1.2.1.10). Catalysed by acetaldehyde dehydrogenase: mhpF (YIM_27905).
  Benzene-1,2,4-triol => 3-Hydroxy-cis,cis-muconate. Benzene-1,2,4-triol + Oxygen <=> 3-Hydroxy-cis,cis-muconate (R04061, EC 1.13.11.37). Catalysed by hydroxyquinol 1,2-dioxygenase: chqB (YIM_23065).
  2-Maleylacetate => 3-Oxoadipate. 3-Oxoadipate + NAD+ <=> 2-Maleylacetate + NADH + H+ (R02988, EC 1.3.1.32). Catalysed by maleylacetate reductase: tfdF (YIM_23070).
  3-Oxoadipyl-CoA => Succinyl-CoA + Acetyl-CoA. Succinyl-CoA + Acetyl-CoA <=> CoA + 3-Oxoadipyl-CoA (R00829, EC 2.3.1.16). Catalysed by acetyl-CoA acyltransferase: pcaF (YIM_10125), paaJ2 (YIM_31060), fadA3 (YIM_14515), paaJ3 (YIM_33185).
  2-Maleylacetate => 3-Oxoadipate. 3-Oxoadipate + NADP+ <=> 2-Maleylacetate + NADPH + H+ (R02989, EC 1.3.1.32). Catalysed by maleylacetate reductase: tfdF.
  3,4-Dihydroxybenzoate => 3-Carboxy-cis,cis-muconate. 3,4-Dihydroxybenzoate + Oxygen <=> 3-Carboxy-cis,cis-muconate (R01631, EC 1.13.11.3). Catalysed by protocatechuate 3,4-dioxygenase, alpha subunit: pcaG1 (YIM_10390); protocatechuate 3,4-dioxygenase, beta subunit: pcaH (YIM_10385).
  3-Carboxy-cis,cis-muconate => 2-Carboxy-2,5-dihydro-5-oxofuran-2-acetate. 2-Carboxy-2,5-dihydro-5-oxofuran-2-acetate <=> 3-Carboxy-cis,cis-muconate (R03307, EC 5.5.1.2). Catalysed by 3-carboxy-cis,cis-muconate cycloisomerase: pcaB (YIM_36235).
  2-Carboxy-2,5-dihydro-5-oxofuran-2-acetate <=> 2-Oxo-2,3-dihydrofuran-5-acetate. 2-Carboxy-2,5-dihydro-5-oxofuran-2-acetate <=> 2-Oxo-2,3-dihydrofuran-5-acetate + CO2 (R03470, EC 4.1.1.44). Catalysed by 4-carboxymuconolactone decarboxylase: YIM_10400, YIM_20930, YIM_32975.
  Parapyruvate => Pyruvate. Parapyruvate <=> 2 Pyruvate (R00008, EC 4.1.3.17). Catalysed by 4-hydroxy-4-methyl-2-oxoglutarate aldolase: proA3 (YIM_21235).
  4-Hydroxybenzoate <=> 3,4-Dihydroxybenzoate. 4-Hydroxybenzoate + Oxygen + NADPH + H+ <=> 3,4-Dihydroxybenzoate + NADP+ + H2O (R01298, EC 1.14.13.2). Catalysed by p-hydroxybenzoate 3-monooxygenase: pobA (YIM_35120).
  Benzoyl-CoA => 2,3-Epoxy-2,3-dihydrobenzoyl-CoA. Benzoyl-CoA + NADPH + H+ + Oxygen <=> 2,3-Epoxy-2,3-dihydrobenzoyl-CoA + NADP+ + H2O (R09555, EC 1.14.13.208). Catalysed by benzoyl-CoA 2,3-epoxidase subunit B: boxB (YIM_21145).
  2,3-Epoxy-2,3-dihydrobenzoyl-CoA => 3,4-Didehydroadipyl-CoA semialdehyde. 2,3-Epoxy-2,3-dihydrobenzoyl-CoA + 2 H2O <=> 3,4-Didehydroadipyl-CoA semialdehyde + Formate (R09556, EC 4.1.2.44). Catalysed by benzoyl-CoA-dihydrodiol lyase: boxC (YIM_21140).
  3-Hydroxypimeloyl-CoA => 3-Oxopimeloyl-CoA. 3-Hydroxypimeloyl-CoA + NAD+ <=> 3-Oxopimeloyl-CoA + NADH + H+ (R05305, EC 1.1.1.35). Catalysed by 3-hydroxyacyl-CoA dehydrogenase / enoyl-CoA hydratase / 3-hydroxybutyryl-CoA epimerase: fadJ1 (YIM_05920); 3-hydroxyacyl-CoA dehydrogenase: fadB2 (YIM_23455).
  3-Oxopimeloyl-CoA => Glutaryl-CoA. 3-Oxopimeloyl-CoA + CoA <=> Glutaryl-CoA + Acetyl-CoA (R05586, EC 2.3.1.16). Catalysed by acetyl-CoA acyltransferase: pcaF, paaJ2, fadA3, paaJ3.
  Glutaryl-CoA => Crotonoyl-CoA. Glutaryl-CoA + Electron-transferring flavoprotein <=> Crotonoyl-CoA + Reduced electron-transferring flavoprotein + CO2 (R02488, EC 1.3.8.6). Catalysed by glutaryl-CoA dehydrogenase: mmgC9 (YIM_16710), mmgC5 (YIM_12710), mmgC13 (YIM_22715).
  Crotonoyl-CoA => (S)-3-Hydroxybutanoyl-CoA. (S)-3-Hydroxybutanoyl-CoA <=> Crotonoyl-CoA + H2O (R03026, EC 4.2.1.17). Catalysed by enoyl-CoA hydratase: YIM_44980, YIM_09170; 3-hydroxyacyl-CoA dehydrogenase / enoyl-CoA hydratase / 3-hydroxybutyryl-CoA epimerase: fadJ1.
  (S)-3-Hydroxybutanoyl-CoA => Acetoacetyl-CoA. (S)-3-Hydroxybutanoyl-CoA + NADP+ <=> Acetoacetyl-CoA + NADPH + H+ (R01976, EC 1.1.1.157). Catalysed by 3-hydroxybutyryl-CoA dehydrogenase: fadB1 (YIM_06505), mmgB (YIM_03030), paaH (YIM_23565), fadB3 (YIM_29300), fadB4 (YIM_46355).
  Acetoacetyl-CoA => Acetyl-CoA. 2 Acetyl-CoA <=> CoA + Acetoacetyl-CoA (R00238, EC 2.3.1.16, 2.3.1.9). Catalysed by acetyl-CoA C-acetyltransferase: fadI (YIM_47300), YIM_09040, fadA1 (YIM_05010), fadA2 (YIM_05915), fadA3, YIM_14530, YIM_21940, caiD2 (YIM_20775), paaJ3; acetyl-CoA acyltransferase: pcaF, paaJ2, fadA3, paaJ3.
  4-Methoxybenzoate => 4-Hydroxybenzoate. 4-Methoxybenzoate + Reduced acceptor + Oxygen <=> 4-Hydroxybenzoate + Formaldehyde + Acceptor + H2O (R01306, EC 1.14.99.15). Catalysed by 4-methoxybenzoate monooxygenase (O-demethylating): vdh1 (YIM_24070).
  4-Carboxy-4-hydroxy-2-oxoadipate <=> Oxaloacetate + Pyruvate (R00350, EC 4.1.3.17). Catalysed by 4-hydroxy-4-methyl-2-oxoglutarate aldolase: proA3.

Modules complete in this genome
  Catechol ortho-cleavage, catechol => 3-oxoadipate (M00568)
